One subsystem of EMBL GEMs Legionella israelensis Bercovier 4, a genome-scale metabolic model of Legionella israelensis Bercovier 4: 104 reactions and 84 genes.
The model file names no subsystems; reactions are grouped by the subsystem or pathway that their identifiers have in BiGG, VMH, KEGG or MetaCyc, so a group may be only a fragment of its pathway.

1. 4-amino-4-deoxychorismate synthase, EC 2.6.1.85
   Chorismate + L-Glutamine -> 4-amino-4-deoxychorismate + L-Glutamate  (cytosol)
   Genes: WP_058500950.1 and WP_058502709.1

2. 4-aminobenzoate synthase, EC 4.1.3.38
   4-amino-4-deoxychorismate -> 4-Aminobenzoate + H+ + Pyruvate  (cytosol)
   Genes: WP_058500462.1 or WP_058502358.1

3. Dihydropteroate synthase, EC 2.5.1.15
   4-Aminobenzoate + 6-hydroxymethyl-dihydropterin pyrophosphate -> Dihydropteroate + Diphosphate  (cytosol)
   Genes: WP_058501268.1

4. Dihydrofolate synthase, EC 6.3.2.17
   ATP + Dihydropteroate + L-Glutamate -> ADP + 7,8-Dihydrofolate + H+ + Phosphate  (cytosol)
   Genes: WP_058502009.1

5. Dihydrofolate reductase, EC 1.5.1.3
   7,8-Dihydrofolate + H+ + Nicotinamide adenine dinucleotide phosphate - reduced <-> Nicotinamide adenine dinucleotide phosphate + 5,6,7,8-Tetrahydrofolate  (cytosol)
   Genes: WP_058501525.1

6. 1-deoxy-D-xylulose 5-phosphate synthase, EC 2.2.1.7
   Glyceraldehyde 3-phosphate + H+ + Pyruvate -> CO2 + 1-deoxy-D-xylulose 5-phosphate  (cytosol)

7. Pyridoxine 5'-phosphate synthase
   1-deoxy-D-xylulose 5-phosphate + Nicotinamide adenine dinucleotide + O-Phospho-4-hydroxy-L-threonine -> CO2 + H+ + 2 H2O + Nicotinamide adenine dinucleotide - reduced + Pyridoxine 5'-phosphate + Phosphate  (cytosol)

8. Pyridoxine 5'-phosphate oxidase, EC 1.4.3.5
   O2 + Pyridoxine 5'-phosphate -> Hydrogen peroxide + Pyridoxal 5'-phosphate  (cytosol)
   Genes: WP_058501334.1 or WP_058501580.1

9. D-alanine transaminase
   D-Alanine + Pyridoxal 5'-phosphate -> Pyridoxamine 5'-phosphate + Pyruvate  (cytosol)
   Genes: WP_058500900.1

10. Pyridoxamine 5'-phosphate oxidase, EC 1.4.3.5
   H2O + O2 + Pyridoxamine 5'-phosphate -> Hydrogen peroxide + Ammonium + Pyridoxal 5'-phosphate  (cytosol)
   Genes: WP_058501334.1 or WP_058501580.1

11. Alanine transaminase
   L-Alanine + Pyridoxal 5'-phosphate -> Pyridoxamine 5'-phosphate + Pyruvate  (cytosol)
   Genes: WP_058500900.1

12. Gamma-glutamylcysteine synthetase, EC 6.3.2.2
   ATP + L-Cysteine + L-Glutamate -> ADP + Gamma-L-Glutamyl-L-cysteine + H+ + Phosphate  (cytosol)

13. Glutathione synthetase, EC 6.3.2.3
   ATP + Gamma-L-Glutamyl-L-cysteine + Glycine -> ADP + Reduced glutathione + H+ + Phosphate  (cytosol)
   Genes: WP_058501168.1

14. Glutathione oxidoreductase, EC 1.8.1.7
   Oxidized glutathione + H+ + Nicotinamide adenine dinucleotide phosphate - reduced <-> 2 Reduced glutathione + Nicotinamide adenine dinucleotide phosphate  (cytosol)
   Genes: WP_058501352.1

15. Glutamyl-tRNA synthetase, EC 6.1.1.24
   ATP + L-Glutamate + TRNA (Glu) -> AMP + L-Glutamyl-tRNA(Glu) + Diphosphate  (cytosol)
   Genes: WP_058502249.1

16. Glutamyl-tRNA reductase, EC 1.2.1.70
   L-Glutamyl-tRNA(Glu) + H+ + Nicotinamide adenine dinucleotide phosphate - reduced -> L-Glutamate 1-semialdehyde + Nicotinamide adenine dinucleotide phosphate + TRNA (Glu)  (cytosol)
   Genes: WP_058500658.1

17. Glutamate-1-semialdehyde aminotransferase, EC 5.4.3.8
   L-Glutamate 1-semialdehyde <-> 5-Amino-4-oxopentanoate  (cytosol)
   Genes: WP_058502274.1

18. Porphobilinogen synthase, EC 4.2.1.24
   2 5-Amino-4-oxopentanoate -> H+ + 2 H2O + Porphobilinogen  (cytosol)
   Genes: WP_058502471.1

19. Hydroxymethylbilane synthase, EC 4.3.1.8
   H2O + 4 Porphobilinogen -> Hydroxymethylbilane + 4 Ammonium  (cytosol)
   Genes: WP_058502765.1

20. Uroporphyrinogen-III synthase, EC 4.2.1.75
   Hydroxymethylbilane -> H2O + Uroporphyrinogen III  (cytosol)
   Genes: WP_058502974.1

21. Uroporphyrinogen decarboxylase (uroporphyrinogen III), EC 4.1.1.37
   4 H+ + Uroporphyrinogen III -> 4 CO2 + Coproporphyrinogen III  (cytosol)
   Genes: WP_058500645.1

22. Coproporphyrinogen oxidase (O2 required), EC 1.3.3.3
   Coproporphyrinogen III + 2 H+ + O2 -> 2 CO2 + 2 H2O + Protoporphyrinogen IX  (cytosol)
   Genes: WP_058501710.1

23. Protoporphyrinogen oxidase (aerobic), EC 1.3.3.4
   1.5 O2 + Protoporphyrinogen IX -> 3 H2O + Protoporphyrin  (cytosol)
   Genes: WP_058500656.1 or WP_058502271.1

24. Ferrochelatase, EC 4.99.1.1
   Fe2+ + Protoporphyrin -> 2 H+ + Protoheme  (cytosol)
   Genes: WP_058501936.1

25. Heme O synthase, EC 2.5.1.-
   Farnesyl diphosphate + H2O + Protoheme -> Heme O + Diphosphate  (cytosol)
   Genes: WP_058502598.1

26. Oxygen Independent coproporphyrinogen-III oxidase, EC 1.3.99.22
   2 S-Adenosyl-L-methionine + Coproporphyrinogen III -> 2 CO2 + 2 5'-Deoxyadenosine + 2 L-Methionine + Protoporphyrinogen IX  (cytosol)
   Genes: WP_058502817.1

27. 5'-deoxyadenosine nuclosidase
   5'-Deoxyadenosine + H2O -> 5'-deoxyribose + Adenine  (cytosol)

28. O-Phospho-4-hydroxy-L-threonine:2-oxoglutarate aminotransferase, EC 2.6.1.52
   L-Glutamate + 2-Oxo-3-hydroxy-4-phosphobutanoate <-> 2-Oxoglutarate + O-Phospho-4-hydroxy-L-threonine  (cytosol)
   Genes: WP_058501831.1

29. S-adenosylmethione:2-demethylmenaquinone methyltransferase
   2-Demethylmenaquinone 8 + S-Adenosyl-L-methionine -> S-Adenosyl-L-homocysteine + H+ + Menaquinone 8  (cytosol)
   Genes: WP_058500987.1

30. L-aspartate oxidase
   L-Aspartate + Menaquinone 8 -> H+ + Iminoaspartate + Menaquinol 8  (cytosol)
   Genes: WP_058501671.1

31. Quinolinate synthase, EC 2.5.1.72
   Dihydroxyacetone phosphate + Iminoaspartate -> 2 H2O + Phosphate + Quinolinate  (cytosol)
   Genes: WP_058501670.1

32. Nicotinate-nucleotide diphosphorylase (carboxylating), EC 2.4.2.19
   2 H+ + 5-Phospho-alpha-D-ribose 1-diphosphate + Quinolinate -> CO2 + Nicotinate D-ribonucleotide + Diphosphate  (cytosol)
   Genes: WP_058501674.1

33. Aspartate 1-decarboxylase, EC 4.1.1.15
   L-Aspartate + H+ -> Beta-Alanine + CO2  (cytosol)
   Genes: WP_058501479.1

34. Pantothenate synthase, EC 6.3.2.1
   Beta-Alanine + ATP + (R)-Pantoate -> AMP + H+ + (R)-Pantothenate + Diphosphate  (cytosol)
   Genes: WP_058501598.1

35. Pantothenate kinase, EC 2.7.1.33
   ATP + (R)-Pantothenate -> D-4'-Phosphopantothenate + ADP + H+  (cytosol)
   Genes: WP_058501912.1 or WP_058502103.1

36. L-aspartate oxidase
   L-Aspartate + Ubiquinone-8 -> H+ + Iminoaspartate + Ubiquinol-8  (cytosol)
   Genes: WP_058501671.1

37. L-aspartate oxidase, EC 1.5.99
   L-Aspartate + Fumarate -> H+ + Iminoaspartate + Succinate  (cytosol)
   Genes: WP_058501671.1

38. L-aspartate oxidase, EC 1.4.3.16
   L-Aspartate + O2 -> H+ + Hydrogen peroxide + Iminoaspartate  (cytosol)
   Genes: WP_058501671.1

39. Biotin synthase (ala-L producing)
   L-Cysteine + Dethiobiotin -> L-Alanine + Biotin + 2 H+  (cytosol)
   Genes: WP_058501922.1

40. Biotin synthase, EC 2.8.1.6
   Dethiobiotin + 2 Sulfur <-> Biotin + Hydrogen sulfide  (cytosol)

41. Biotin synthase, EC 2.8.1.6
   S-Adenosyl-L-methionine + Dethiobiotin + Sulfur -> Biotin + 5'-Deoxyadenosine + H+ + L-Methionine  (cytosol)
   Genes: WP_058501922.1

42. 3,4-Dihydroxy-2-butanone-4-phosphate synthase, EC 4.1.99.12
   D-Ribulose 5-phosphate -> 3,4-dihydroxy-2-butanone 4-phosphate + Formate + H+  (cytosol)
   Genes: WP_058500809.1 or WP_058502086.1

43. Riboflavin synthase, EC 2.5.1.78
   4-(1-D-Ribitylamino)-5-aminouracil + 3,4-dihydroxy-2-butanone 4-phosphate -> 6,7-Dimethyl-8-(1-D-ribityl)lumazine + 2 H2O + Phosphate  (cytosol)
   Genes: WP_058502085.1 or (WP_058502085.1 and WP_058502087.1)

44. Riboflavin synthase, EC 2.5.1.9
   2 6,7-Dimethyl-8-(1-D-ribityl)lumazine -> 4-(1-D-Ribitylamino)-5-aminouracil + Riboflavin  (cytosol)
   Genes: WP_058502085.1 or WP_058502087.1 or (WP_058502085.1 and WP_058502087.1)

45. Riboflavin kinase, EC 2.7.1.26
   ATP + Riboflavin -> ADP + FMN + H+  (cytosol)
   Genes: WP_058501747.1

46. FMN adenylyltransferase, EC 2.7.7.2
   ATP + FMN + H+ -> Flavin adenine dinucleotide oxidized + Diphosphate  (cytosol)
   Genes: WP_058501747.1

47. FMN reductase, EC 1.5.1.42
   FMN + H+ + Nicotinamide adenine dinucleotide - reduced -> Reduced FMN + Nicotinamide adenine dinucleotide  (cytosol)
   Genes: WP_058500715.1 or WP_058502317.1 or WP_058502660.1

48. Erythrose 4-phosphate dehydrogenase, EC 1.2.1.72
   D-Erythrose 4-phosphate + H2O + Nicotinamide adenine dinucleotide <-> 4-Phospho-D-erythronate + 2 H+ + Nicotinamide adenine dinucleotide - reduced  (cytosol)
   Genes: WP_058502037.1

49. Erythronate 4-phosphate (4per) dehydrogenase, EC 1.1.1.290
   4-Phospho-D-erythronate + Nicotinamide adenine dinucleotide <-> H+ + Nicotinamide adenine dinucleotide - reduced + 2-Oxo-3-hydroxy-4-phosphobutanoate  (cytosol)
   Genes: WP_058502096.1

50. FAD reductase, EC 1.5.1.45
   Flavin adenine dinucleotide oxidized + H+ + Nicotinamide adenine dinucleotide - reduced -> Flavin adenine dinucleotide reduced + Nicotinamide adenine dinucleotide  (cytosol)
   Genes: WP_058502317.1 or WP_058502660.1

51. Fe(III) reduction
   Flavin adenine dinucleotide reduced + 2 Fe3+ -> Flavin adenine dinucleotide oxidized + 2 Fe2+ + 2 H+  (cytosol)
   Genes: WP_058502317.1 or WP_058502660.1

52. SUF [2Fe-2S] Synthesis II
   ATP + Flavin adenine dinucleotide reduced + 2 Fe2+ + H2O + SufBCD with bound [2Fe-2S] cluster + 2 SufSE with bound sulfur -> ADP + Flavin adenine dinucleotide oxidized + 7 H+ + Phosphate + SufBCD with two bound [2Fe-2S] clusters + 2 SufSE sulfur acceptor complex  (cytosol)

53. SUF [4Fe-4S] Reduction
   Flavin adenine dinucleotide reduced + 2 H+ + SufBCD with two bound [2Fe-2S] clusters -> Flavin adenine dinucleotide oxidized + SufBCD with bound [4Fe-4S] cluster  (cytosol)
   Genes: WP_058500689.1 and WP_058500690.1 and WP_058500691.1

54. SUF [4Fe-4S] Transfer
   4 H+ + SufBCD with bound [4Fe-4S] cluster -> [4Fe-4S] iron-sulfur cluster + SufBCD scaffold complex  (cytosol)
   Genes: WP_058500689.1 and WP_058500690.1 and WP_058500691.1 and WP_058501462.1

55. Lipoate synthase
   [4Fe-4S] iron-sulfur cluster + 2 S-Adenosyl-L-methionine + H+ + Nicotinamide adenine dinucleotide + Octanoate (protein bound) -> [2Fe-2S] iron-sulfur cluster + 2 5'-Deoxyadenosine + 2 Fe2+ + Lipoate (protein bound) + 2 L-Methionine + Nicotinamide adenine dinucleotide - reduced  (cytosol)
   Genes: WP_058500581.1

56. Biotin synthase
   [2Fe-2S] iron-sulfur cluster + S-Adenosyl-L-methionine + Dethiobiotin -> [2Fe-1S] desulfurated iron-sulfur cluster + Biotin + 5'-Deoxyadenosine + H+ + L-Methionine  (cytosol)
   Genes: WP_058501922.1

57. ISC [2Fe-2S] regeneration
   [2Fe-1S] desulfurated iron-sulfur cluster + IscS with bound sulfur + IscU scaffold protein -> 4 H+ + IscS sulfur acceptor protein + IscU with bound [2Fe-2S] cluster  (cytosol)
   Genes: WP_058500688.1 and WP_058501464.1

58. ISC Cysteine desulfuration
   L-Cysteine + IscS sulfur acceptor protein -> L-Alanine + IscS with bound sulfur  (cytosol)
   Genes: WP_058501464.1

59. ISC [2Fe-2S] Transfer
   4 H+ + IscU with bound [2Fe-2S] cluster -> [2Fe-2S] iron-sulfur cluster + IscU scaffold protein  (cytosol)

60. SUF [2Fe-2S] regeneration
   [2Fe-1S] desulfurated iron-sulfur cluster + ATP + H2O + SufBCD scaffold complex + SufSE with bound sulfur -> ADP + 5 H+ + Phosphate + SufBCD with bound [2Fe-2S] cluster + SufSE sulfur acceptor complex  (cytosol)

61. SUF [2Fe-2S] Transfer
   4 H+ + SufBCD with bound [2Fe-2S] cluster -> [2Fe-2S] iron-sulfur cluster + SufBCD scaffold complex  (cytosol)
   Genes: WP_058500689.1 and WP_058500690.1 and WP_058500691.1 and WP_058501462.1

62. SUF Cysteine desulfuration
   L-Cysteine + SufSE sulfur acceptor complex -> L-Alanine + SufSE with bound sulfur  (cytosol)

63. GDP diphosphokinase, EC 2.7.6.5
   ATP + GDP -> AMP + H+ + Guanosine 3',5'-bis(diphosphate)  (cytosol)
   Genes: WP_058501638.1

64. Guanosine-3',5'-bis(diphosphate) 3'-diphosphatase, EC 3.1.7.2
   H2O + Guanosine 3',5'-bis(diphosphate) -> GDP + Diphosphate  (cytosol)
   Genes: WP_058501638.1

65. Glutathione hydralase (periplasmic), EC 3.4.19, 3.4.19.13
   Reduced glutathione + H2O -> Cys-Gly + L-Glutamate  (periplasm)
   Genes: WP_058501570.1

66. GTP cyclohydrolase I, EC 3.5.4.16
   GTP + H2O -> 2-Amino-4-hydroxy-6-(erythro-1,2,3-trihydroxypropyl)dihydropteridine triphosphate + Formate + H+  (cytosol)
   Genes: WP_058501242.1

67. Dihydroneopterin triphosphate pyrophosphatase, EC 3.6.1.67
   2-Amino-4-hydroxy-6-(erythro-1,2,3-trihydroxypropyl)dihydropteridine triphosphate + H2O -> Dihydroneopterin monophosphate + H+ + Diphosphate  (cytosol)
   Genes: WP_058501068.1 or WP_058501323.1 or WP_058501927.1

68. Dihydroneopterin monophosphate dephosphorylase, EC 3.6.1.-
   Dihydroneopterin monophosphate + H2O -> Dihydroneopterin + Phosphate  (cytosol)
   Genes: WP_058501068.1 or WP_058501323.1

69. Dihydroneopterin aldolase reversible, EC 4.1.2.25
   Dihydroneopterin <-> 6-hydroxymethyl dihydropterin + Glycolaldehyde  (cytosol)
   Genes: WP_058500643.1

70. 6-hydroxymethyl-dihydropterin pyrophosphokinase, EC 2.7.6.3
   6-hydroxymethyl dihydropterin + ATP -> 6-hydroxymethyl-dihydropterin pyrophosphate + AMP + H+  (cytosol)
   Genes: WP_058502268.1

71. GTP cyclohydrolase II (25drapp), EC 3.5.4.25
   GTP + 3 H2O -> 2,5-Diamino-6-(ribosylamino)-4-(3H)-pyrimidinone 5'-phosphate + Formate + 2 H+ + Diphosphate  (cytosol)
   Genes: WP_058500809.1 or WP_058502086.1

72. Diaminohydroxyphosphoribosylaminopryrimidine deaminase (25drapp), EC 3.5.4.26
   2,5-Diamino-6-(ribosylamino)-4-(3H)-pyrimidinone 5'-phosphate + H+ + H2O -> 5-Amino-6-(5'-phosphoribosylamino)uracil + Ammonium  (cytosol)
   Genes: WP_058502088.1

73. 5-amino-6-(5-phosphoribosylamino)uracil reductase, EC 1.1.1.193
   5-Amino-6-(5'-phosphoribosylamino)uracil + H+ + Nicotinamide adenine dinucleotide phosphate - reduced -> 5-Amino-6-(5'-phosphoribitylamino)uracil + Nicotinamide adenine dinucleotide phosphate  (cytosol)
   Genes: WP_058502088.1

74. Pyrimidine phosphatase, EC 3.1.3.-
   5-Amino-6-(5'-phosphoribitylamino)uracil + H2O -> 4-(1-D-Ribitylamino)-5-aminouracil + Phosphate  (cytosol)

75. GTP diphosphokinase, EC 2.7.6.5
   ATP + GTP -> AMP + Guanosine 3'-diphosphate 5'-triphosphate + H+  (cytosol)
   Genes: WP_058501965.1

76. Guanosine 3'-diphosphate 5'-triphosphate 3'-diphosphatase, EC 3.1.7.2
   Guanosine 3'-diphosphate 5'-triphosphate + H2O -> GTP + Diphosphate  (cytosol)
   Genes: WP_058501638.1

77. Isopentenyl-diphosphate D-isomerase, EC 5.3.3.2
   Isopentenyl diphosphate <-> Dimethylallyl diphosphate  (cytosol)
   Genes: WP_058500772.1

78. Dimethylallyltranstransferase, EC 2.5.1.1
   Dimethylallyl diphosphate + Isopentenyl diphosphate -> Geranyl diphosphate + Diphosphate  (cytosol)
   Genes: WP_058500662.1

79. Geranyltranstransferase, EC 2.5.1.10
   Geranyl diphosphate + Isopentenyl diphosphate -> Farnesyl diphosphate + Diphosphate  (cytosol)
   Genes: WP_058500662.1

80. Octaprenyl pyrophosphate synthase, EC 2.5.1.90
   Farnesyl diphosphate + 5 Isopentenyl diphosphate -> All-trans-Octaprenyl diphosphate + 5 Diphosphate  (cytosol)
   Genes: WP_058502525.1

81. 1,4-dihydroxy-2-naphthoate octaprenyltransferase, EC 2.5.1.74
   1,4-Dihydroxy-2-naphthoate + H+ + All-trans-Octaprenyl diphosphate -> 2-Demethylmenaquinol 8 + CO2 + Diphosphate  (cytosol)

82. S-adenosylmethione:2-demthylmenaquinole methyltransferase (menaquinone 8), EC 2.1.1.163
   2-Demethylmenaquinol 8 + S-Adenosyl-L-methionine -> S-Adenosyl-L-homocysteine + H+ + Menaquinol 8  (cytosol)
   Genes: WP_058500987.1

83. Hydroxybenzoate octaprenyltransferase, EC 2.5.1.39
   4-Hydroxybenzoate + All-trans-Octaprenyl diphosphate -> 3-Octaprenyl-4-hydroxybenzoate + Diphosphate  (cytosol)
   Genes: WP_082636538.1

84. Octaprenyl-hydroxybenzoate decarboxylase, EC 4.1.1.98
   3-Octaprenyl-4-hydroxybenzoate + H+ -> 2-Octaprenylphenol + CO2  (cytosol)
   Genes: WP_058501315.1 or WP_058502661.1 or (WP_058501315.1 and WP_058502661.1)

85. 2-Octaprenylphenol hydroxylase
   2-Octaprenylphenol + 0.5 O2 -> 2-Octaprenyl-6-hydroxyphenol  (cytosol)
   Genes: WP_058500985.1

86. Undecaprenyl diphosphate synthase, EC 2.5.1, 2.5.1.31, 2.5.1.
   Farnesyl diphosphate + 8 Isopentenyl diphosphate -> 8 Diphosphate + Undecaprenyl diphosphate  (cytosol)
   Genes: WP_058502515.1

87. Lipoyl(octanoyl) transferase
   H+ + Octanoyl-ACP (n-C8:0ACP) -> Acyl carrier protein + Octanoate (protein bound)  (cytosol)
   Genes: WP_058501764.1

88. 3-methyl-2-oxobutanoate hydroxymethyltransferase, EC 2.1.2.11
   3-Methyl-2-oxobutanoate + H2O + 5,10-Methylenetetrahydrofolate -> 2-Dehydropantoate + 5,6,7,8-Tetrahydrofolate  (cytosol)
   Genes: WP_058501597.1

89. 2-dehydropantoate 2-reductase, EC 1.1.1.169
   2-Dehydropantoate + H+ + Nicotinamide adenine dinucleotide phosphate - reduced -> Nicotinamide adenine dinucleotide phosphate + (R)-Pantoate  (cytosol)

90. NAD diphosphatase, EC 3.6.1.9
   H2O + Nicotinamide adenine dinucleotide -> AMP + 2 H+ + NMN  (cytosol)
   Genes: WP_058500714.1

91. Nicotinamide-nucleotide adenylyltransferase, EC 2.7.7.18
   ATP + H+ + NMN -> Nicotinamide adenine dinucleotide + Diphosphate  (cytosol)
   Genes: WP_058502006.1

92. NAD kinase, EC 2.7.1.23
   ATP + Nicotinamide adenine dinucleotide -> ADP + H+ + Nicotinamide adenine dinucleotide phosphate  (cytosol)
   Genes: WP_058500525.1

93. NAD nucleosidase, EC 3.5.1.-
   H2O + Nicotinamide adenine dinucleotide -> ADPribose + H+ + Nicotinamide  (cytosol)

94. Nicotinamidase, EC 3.5.1.19
   H2O + Nicotinamide -> Nicotinate + Ammonium  (cytosol)
   Genes: WP_058501477.1

95. Nicotinic acid mononucleotide pyrophosphorylase, EC 6.3.4.21
   ATP + H2O + Nicotinate + 5-Phospho-alpha-D-ribose 1-diphosphate -> ADP + Nicotinate D-ribonucleotide + Phosphate + Diphosphate  (cytosol)
   Genes: WP_058501478.1

96. NAD synthase (nh3), EC 6.3.1.5
   ATP + Deamino-NAD+ + Ammonium -> AMP + H+ + Nicotinamide adenine dinucleotide + Diphosphate  (cytosol)
   Genes: WP_058500892.1

97. Naphthoate synthase, EC 4.1.3.36
   O-Succinylbenzoyl-CoA -> Coenzyme A + 1,4-Dihydroxy-2-naphthoate  (cytosol)

98. Phosphopantothenoylcysteine decarboxylase, EC 4.1.1.36
   N-((R)-4-Phosphopantothenoyl)-L-cysteine + H+ -> CO2 + Pantetheine 4'-phosphate  (cytosol)
   Genes: WP_058500453.1

99. Pantetheine-phosphate adenylyltransferase, EC 2.7.7.3
   ATP + H+ + Pantetheine 4'-phosphate -> Dephospho-CoA + Diphosphate  (cytosol)
   Genes: WP_058501571.1

100. Dephospho-CoA kinase, EC 2.7.1.24
   ATP + Dephospho-CoA -> ADP + Coenzyme A + H+  (cytosol)
   Genes: WP_058501126.1 or WP_082636536.1

101. Pyridoxal kinase, EC 2.7.1.35
   ATP + Pyridoxal -> ADP + H+ + Pyridoxal 5'-phosphate  (cytosol)

102. Ribosylnicotinamide kinase, EC 2.7.1.22
   ATP + N Ribosylnicotinamide C11H15N2O5 -> ADP + H+ + NMN  (cytosol)
   Genes: WP_058502425.1

103. Thiamine kinase, EC 2.7.1.89
   ATP + Thiamin -> ADP + H+ + Thiamin monophosphate  (cytosol)

104. Thiamine-phosphate kinase, EC 2.7.4.16
   ATP + Thiamin monophosphate -> ADP + Thiamine diphosphate  (cytosol)
   Genes: WP_058500898.1

Genes: WP_058500462.1, WP_058502358.1, WP_058500950.1, WP_058502709.1, WP_058500900.1, WP_058500987.1, WP_058502088.1, WP_058501479.1, WP_058501671.1, WP_058501922.1, WP_058501710.1, WP_058502817.1, WP_058500809.1, WP_058502086.1, WP_058501525.1, WP_058502009.1, WP_058500643.1, WP_058501268.1, WP_058500662.1, WP_058501068.1, WP_058501323.1, WP_058501927.1, WP_058501126.1, WP_082636536.1, WP_058502037.1, WP_058502317.1, WP_058502660.1, WP_058501936.1, WP_058501747.1, WP_058500715.1, WP_058502274.1, WP_058501638.1, WP_058500658.1, WP_058502249.1, WP_058501352.1, WP_058501570.1, WP_058501168.1, WP_058501242.1, WP_058501965.1, WP_082636538.1, WP_058502598.1, WP_058502765.1, WP_058502268.1, WP_058500688.1, WP_058501464.1, WP_058500772.1, WP_058501764.1, WP_058500581.1, WP_058501597.1, WP_058500714.1, WP_058500525.1, WP_058500892.1, WP_058501478.1, WP_058502006.1, WP_058501477.1, WP_058501674.1, WP_058502525.1, WP_058501831.1, WP_058501315.1, WP_058502661.1, WP_058500985.1, WP_058501598.1, WP_058501334.1, WP_058501580.1, WP_058502096.1, WP_058501912.1, WP_058502103.1, WP_058502471.1, WP_058500453.1, WP_058500656.1, WP_058502271.1, WP_058501571.1, WP_058501670.1, WP_058502085.1, WP_058502087.1, WP_058502425.1, WP_058500689.1, WP_058500690.1, WP_058500691.1, WP_058501462.1, WP_058500898.1, WP_058502515.1, WP_058502974.1, WP_058500645.1

Subsystem: Cofactor and Prosthetic Group Biosynthesis